Biosynthesis of unsaturated fatty acids - Celerinatantimonas diazotrophica
KEGG pathway cdiz01040
Organism: Celerinatantimonas diazotrophica (Prokaryotes > Bacteria > other Gammaproteobacteria > Celerinatantimonas)
Derived from the reference map by orthology, which does not show that the pathway is active here.
Class: Metabolism > Lipid metabolism

Reactions:
* Palmitoyl-CoA => Hexadecanoic acid. Palmitoyl-CoA + H2O <=> CoA + Hexadecanoic acid (R01274, EC 3.1.2.2, 3.1.2.20, 3.1.2.-). Catalysed by acyl-CoA thioesterase I: tesA (CEDIAZO_01542); acyl-CoA thioesterase II: tesB (CEDIAZO_03084); acyl-CoA thioesterase: CEDIAZO_01150.
